EMBL GEMs Pseudoxanthomonas indica P15: Tyrosine metabolism
Organism: Pseudoxanthomonas indica P15
5 reactions and 5 genes.
The model file names no subsystems; reactions are grouped by the subsystem or pathway that their identifiers have in BiGG, VMH, KEGG or MetaCyc, so a group may be only a fragment of its pathway.

1. 4 Hydroxyphenylpyruvateoxygen oxidoreductase (34HPPOR), EC 1.13.11.27
   3-(4-Hydroxyphenyl)pyruvate + O2 => CO2 + Homogentisate  (cytosol)
   Genes: WP_079724448.1

2. Homogentisateoxygen 1 2 oxidoreductase  decyclizing (HGNTOR), EC 1.13.11.5
   O2 + Homogentisate => H+ + 4 Maleylacetoacetate  (cytosol)
   Genes: WP_079723522.1

3. Maleylacetoacetate isomerase (MACACI), EC 5.2.1.2
   4 Maleylacetoacetate => 4 Fumarylacetoacetate  (cytosol)
   Genes: WP_079724735.1 or WP_079725954.1

4. Fumarylacetoacetase (FUMAC), EC 3.7.1.2
   H2O + 4 Fumarylacetoacetate => Acetoacetate + Fumarate + H+  (cytosol)

5. 2-hydroxyhepta-2,4-diene-1,7-dioate isomerase (HHDDI)
   2-Hydroxyhepta-2-4-dienedioate <=> 2-Oxohept-3-ene-1,7-dioate  (cytosol)
   Genes: WP_079723374.1